# Protein homeostasis > ubiquitin-proteasome system > ubiquitin-fold protein deconjugation > RUB deconjugation > COP9 signalosome complex > component CSN3

Organism: Triticum dicoccoides
Source: MapMan bin assignment (PLAZA 5.0)

Genes assigned to this bin (2):
- LOC119329142 (COP9 signalosome complex subunit 3-like)
- LOC119336474 (COP9 signalosome complex subunit 3-like)

Identifier: 19.2.3.3.1.3
Parent bin: Protein homeostasis > ubiquitin-proteasome system > ubiquitin-fold protein deconjugation > RUB deconjugation > COP9 signalosome complex
